Organism: Denitrobacterium detoxificans. Proteins placed by automatic annotation (unreviewed entries).

Sub-pathway: phenylpyruvate from prephenate
Step 1 of 1: prephenate dehydratase (EC 4.2.1.51). Genes: SAMN02910314_01868 (A0A172RXW7), SAMN02910314_00656 (A0A1H8R468)
  prephenate + H(+) = 3-phenylpyruvate + CO2 + H2O [RHEA:21648]

Pathway: L-phenylalanine biosynthesis (amino-acid biosynthesis) in Denitrobacterium detoxificans.
